Tp5g00990 targets
Thellungiella parvula, PlantRegMap

Method: promoter motif matches that lie in conserved elements or pass the FunTFBS conservation filter

Targets with a functional binding site (FunTFBS) (139):
Tp1g00590, Tp1g02090, Tp1g03230, Tp1g03240, Tp1g06550, Tp1g07030, Tp1g07040, Tp1g07370, Tp1g10100, Tp1g12890, Tp1g14100, Tp1g14280, Tp1g14290, Tp1g14560, Tp1g19290, Tp1g20280, Tp1g25280, Tp1g26180, Tp1g26370, Tp1g32030, Tp1g32320, Tp1g37280, Tp1g37580, Tp1g38900, Tp1g39070,
Tp2g02490, Tp2g10720, Tp2g13320, Tp2g13900, Tp2g22600, Tp2g22860, Tp2g25620, Tp2g27590, Tp2g28190, Tp2g28360, Tp2g28370, Tp2g28830, Tp3g00480, Tp3g02220, Tp3g03590, Tp3g04520, Tp3g05810, Tp3g06300, Tp3g06850, Tp3g07040, Tp3g08990, Tp3g09380, Tp3g09800, Tp3g11360, Tp3g11760,
Tp3g20780, Tp3g22270, Tp3g22290, Tp3g22750, Tp3g24060, Tp3g29400, Tp3g31090, Tp3g33910, Tp4g00550, Tp4g01040, Tp4g10110, Tp4g15280, Tp4g15480, Tp4g20380, Tp4g22260, Tp4g23490, Tp4g24870, Tp4g28320, Tp4g28330, Tp4g28340, Tp4g28820, Tp5g00490, Tp5g02410, Tp5g04580, Tp5g06390,
Tp5g07740, Tp5g11590, Tp5g12940, Tp5g23030, Tp5g24770, Tp5g27030, Tp5g27350, Tp5g28460, Tp5g28730, Tp5g29190, Tp5g29390, Tp5g29990, Tp5g31130, Tp5g31140, Tp5g32170, Tp5g33760, Tp6g01650, Tp6g02670, Tp6g02980, Tp6g05550, Tp6g06760, Tp6g07090, Tp6g12640, Tp6g15630, Tp6g16110,
Tp6g17070, Tp6g17500, Tp6g20840, Tp6g21410, Tp6g21420, Tp6g23200, Tp6g24440, Tp6g24450, Tp6g25520, Tp6g26930, Tp6g30860, Tp6g31910, Tp6g32080, Tp6g32620, Tp6g34220, Tp6g35700, Tp7g00820, Tp7g05190, Tp7g12580, Tp7g12720, Tp7g12820, Tp7g16620, Tp7g16630, Tp7g19650, Tp7g20380,
Tp7g20800, Tp7g20960, Tp7g22060, Tp7g23650, Tp7g24360, Tp7g26310, Tp7g26500, Tp7g26630, Tp7g31130, Tp7g33020, Tp7g33520, Tp7g33550, Tp7g36440, Tp7g36730

Targets with a motif in a conserved element (219):
Tp1g02270 Tp1g03630 Tp1g03850 Tp1g04080 Tp1g04610 Tp1g05410 Tp1g07820 Tp1g08140 Tp1g10700 Tp1g13660 Tp1g15540 Tp1g15580 Tp1g16580 Tp1g17120 Tp1g17240 Tp1g18590 Tp1g20390 Tp1g25330 Tp1g26220 Tp1g27750 Tp1g27800 Tp1g33330 Tp1g39150 Tp1g39160 Tp1g39950
Tp1g41120 Tp2g00790 Tp2g01310 Tp2g06520 Tp2g06890 Tp2g08430 Tp2g10550 Tp2g11240 Tp2g12000 Tp2g12120 Tp2g12730 Tp2g13050 Tp2g21690 Tp2g22000 Tp2g22780 Tp2g23070 Tp2g23200 Tp2g24060 Tp2g24590 Tp2g26330 Tp2g27110 Tp2g29900 Tp2g30450 Tp2g30760 Tp3g02000
Tp3g03310 Tp3g03660 Tp3g06930 Tp3g07750 Tp3g07900 Tp3g08030 Tp3g09420 Tp3g09900 Tp3g11800 Tp3g11870 Tp3g11900 Tp3g12400 Tp3g13840 Tp3g13970 Tp3g15210 Tp3g15220 Tp3g16150 Tp3g16420 Tp3g17450 Tp3g18680 Tp3g20660 Tp3g21410 Tp3g21420 Tp3g21760 Tp3g23600
Tp3g24610 Tp3g27060 Tp3g28970 Tp3g32340 Tp3g33200 Tp3g34060 Tp4g00870 Tp4g00880 Tp4g02220 Tp4g02380 Tp4g02390 Tp4g02610 Tp4g05830 Tp4g12370 Tp4g12660 Tp4g15350 Tp4g15880 Tp4g19560 Tp4g19960 Tp4g20020 Tp4g20720 Tp4g22720 Tp4g22880 Tp4g22930 Tp4g23960
Tp4g27080 Tp4g27220 Tp4g28850 Tp4g29050 Tp4g29640 Tp4g29650 Tp5g00090 Tp5g00220 Tp5g01740 Tp5g02600 Tp5g04830 Tp5g06170 Tp5g06210 Tp5g06810 Tp5g06830 Tp5g08530 Tp5g09290 Tp5g09300 Tp5g09320 Tp5g09460 Tp5g10290 Tp5g10360 Tp5g12700 Tp5g13690 Tp5g14280
Tp5g14500 Tp5g15650 Tp5g22330 Tp5g23200 Tp5g23350 Tp5g23360 Tp5g24840 Tp5g24940 Tp5g25000 Tp5g25340 Tp5g28130 Tp5g29150 Tp5g30720 Tp5g33160 Tp5g34590 Tp5g34910 Tp5g35210 Tp5g36030 Tp6g01160 Tp6g01700 Tp6g01720 Tp6g01730 Tp6g03810 Tp6g04120 Tp6g04320
Tp6g09920 Tp6g13300 Tp6g13310 Tp6g13810 Tp6g14650 Tp6g15120 Tp6g16710 Tp6g16830 Tp6g16970 Tp6g17980 Tp6g17990 Tp6g20170 Tp6g20180 Tp6g20350 Tp6g23260 Tp6g23270 Tp6g23350 Tp6g23590 Tp6g24810 Tp6g25710 Tp6g26550 Tp6g26560 Tp6g27300 Tp6g29070 Tp6g30630
Tp6g32510 Tp6g34100 Tp6g35540 Tp6g36660 Tp6g37320 Tp6g37500 Tp6g39560 Tp6g39680 Tp6g40180 Tp6g40890 Tp7g00100 Tp7g00300 Tp7g00840 Tp7g01190 Tp7g03540 Tp7g04500 Tp7g05120 Tp7g05690 Tp7g09420 Tp7g10090 Tp7g15100 Tp7g16030 Tp7g16830 Tp7g18100 Tp7g19360
Tp7g19390 Tp7g22580 Tp7g25390 Tp7g25470 Tp7g25770 Tp7g26860 Tp7g27640 Tp7g28380 Tp7g29200 Tp7g29350 Tp7g29360 Tp7g31350 Tp7g32250 Tp7g32510 Tp7g34570 Tp7g35050 Tp7g36090 Tp7g36130 Tp7g36230
